# RNA processing > RNA modification > dihydrouridylation > tRNA dihydrouridine synthase

Organism: Calamus simplicifolius
Source: MapMan bin assignment (PLAZA 5.0)

Genes assigned to this bin (9):
CALSI_Maker00008492, CALSI_Maker00026001, CALSI_Maker00030566, CALSI_Maker00010040, CALSI_Maker00009281, CALSI_Maker00015013, CALSI_Maker00000327, CALSI_Maker00010925, CALSI_Maker00021247

Identifier: 16.5.4.1
Parent bin: RNA processing > RNA modification > dihydrouridylation
